Citric Acid Cycle in Leptolyngbya valderiana BDU 20041
Subsystem of EMBL GEMs Leptolyngbya valderiana BDU 20041, a genome-scale metabolic model of Leptolyngbya valderiana BDU 20041. It holds 10 reactions and 14 genes.
The model file names no subsystems; reactions are grouped by the subsystem or pathway that their identifiers have in BiGG, VMH, KEGG or MetaCyc, so a group may be only a fragment of its pathway.

- CoA + S Succinyldihydrolipoamide => Succinyl-CoA + Dihydrolipoamide in the cytosol. Oxoglutarate dehydrogenase (dihydrolipoamide S-succinyltransferase) (EC 2.3.1.61), encoded by WP_063715205.1.
- Fumarate + H2O <=> L-Malate in the cytosol. Fumarase (EC 4.2.1.2), encoded by WP_063718172.1.
- L-Malate + NAD+ <=> H+ + NADH + Oxaloacetate in the cytosol. Malate dehydrogenase (EC 1.1.1.37), encoded by WP_063718037.1 or WP_063718084.1.
- Acetyl-CoA + H2O + Oxaloacetate => Citrate + CoA + H+ in the cytosol. Citrate synthase (EC 2.3.3.3), encoded by WP_017658719.1 or WP_063718353.1.
- Citrate <=> Isocitrate in the cytosol. Aconitase (EC 4.2.1.3), encoded by WP_063714723.1 or WP_063717290.1 or WP_063717788.1 or WP_082901769.1.
- Cis-Aconitate + H2O <=> Isocitrate in the cytosol. Aconitase (half-reaction B, Isocitrate hydro-lyase) (EC 4.2.1.3), encoded by WP_063714723.1 or WP_063717788.1 or WP_082901769.1.
- Isocitrate + NADP+ <=> 2-Oxoglutarate + CO2 + NADPH in the cytosol. Isocitrate dehydrogenase (NADP) (EC 1.1.1.42), encoded by WP_017660832.1.
- 2-Oxoglutarate + CoA + NAD+ => CO2 + NADH + Succinyl-CoA in the cytosol. 2-Oxogluterate dehydrogenase (EC 2.3.1.61), encoded by WP_063715205.1 and WP_082901311.1 and WP_082901322.1.
- Citrate <=> Cis-Aconitate + H2O in the cytosol. Aconitase (half-reaction A, Citrate hydro-lyase) (EC 4.2.1.3), encoded by WP_063714723.1 or WP_063717788.1 or WP_082901769.1.
- Citrate => Acetate + Oxaloacetate in the cytosol. Citrate lyase (EC 4.1.3.6), encoded by WP_063717817.1.